A KEGG organism pathway
Organism: Limulus polyphemus (Atlantic horseshoe crab) (Eukaryotes > Animals > other Arthropods > Chelicerates)
The steps and any description are KEGG's general ones. This genome's genes are matched to them by orthology.

## Reaction sequence 1
(1) L-Glutamate => gamma-L-Glutamyl-L-cysteine. ATP + L-Glutamate + L-Cysteine <=> ADP + Orthophosphate + gamma-L-Glutamyl-L-cysteine (R00894, EC 6.3.2.2). Catalysed by glutamate---cysteine ligase catalytic subunit: 106457553, 106462913, Gclc (106466937), 106468909; glutamate---cysteine ligase regulatory subunit: Gclm (106470021).
(2) gamma-L-Glutamyl-L-cysteine => Glutathione. ATP + gamma-L-Glutamyl-L-cysteine + Glycine <=> ADP + Orthophosphate + Glutathione (R00497, EC 6.3.2.3). Catalysed by glutathione synthase: 106461561.

## Further reactions
gamma-L-Glutamyl-L-cysteine => L-Cysteine + 5-Oxoproline. gamma-L-Glutamyl-L-cysteine <=> 5-Oxoproline + L-Cysteine (R02743, EC 4.3.2.9). Catalysed by gamma-glutamylcyclotransferase: 106457319.
5-Oxoproline => L-Glutamate. ATP + 5-Oxoproline + 2 H2O <=> ADP + Orthophosphate + L-Glutamate (R00251, EC 3.5.2.9). Catalysed by 5-oxoprolinase (ATP-hydrolysing): 106460816.
NADPH + Glutathione disulfide => NADP+ + Glutathione. 2 Glutathione + NADP+ <=> Glutathione disulfide + NADPH + H+ (R00115, EC 1.8.1.7). Catalysed by glutathione reductase (NADPH): 106464004.
Glutathione => Glutathione disulfide. Hydrogen peroxide + 2 Glutathione <=> Glutathione disulfide + 2 H2O (R00274, EC 1.11.1.9). Catalysed by glutathione peroxidase: 106457799, 106458153, 106463856, 106466465, 106467630.
Glutathione => Cys-Gly + L-Glutamate. Glutathione + H2O <=> Cys-Gly + L-Glutamate (R00494, EC 3.4.19.13). Catalysed by gamma-glutamyltranspeptidase / glutathione hydrolase: 106461847; gamma-glutamyltranspeptidase / glutathione hydrolase / leukotriene-C4 hydrolase: 106472305, 106472368, 106474727.
Cys-Gly => Glycine + L-Cysteine. Cys-Gly + H2O <=> L-Cysteine + Glycine (R00899, EC 3.4.11.1, 3.4.11.2). Catalysed by aminopeptidase N: 106475275; cytosol aminopeptidase: 106462974.
Glutathione + L-Amino acid => (5-L-Glutamyl)-L-amino acid + Cys-Gly. Glutathione + L-Amino acid <=> Cys-Gly + (5-L-Glutamyl)-L-amino acid (R01262, EC 2.3.2.2). Catalysed by gamma-glutamyltranspeptidase / glutathione hydrolase: 106461847; gamma-glutamyltranspeptidase / glutathione hydrolase / leukotriene-C4 hydrolase: 106472305, 106472368, 106474727.
(5-L-Glutamyl)-L-amino acid <=> 5-Oxoproline + L-Amino acid (R03749, EC 4.3.2.9). Catalysed by gamma-glutamylcyclotransferase: 106457319.
Glutathione => Glutathione disulfide. Lipid hydroperoxide + 2 Glutathione <=> Lipid + Glutathione disulfide + 2 H2O (R03167, EC 1.11.1.12). Catalysed by phospholipid-hydroperoxide glutathione peroxidase: 106470024.
RX + Glutathione => R-S-Glutathione. RX + Glutathione <=> Halide + R-S-Glutathione (R03522, EC 2.5.1.18). Catalysed by glutathione S-transferase: 106457591, 106458022, 106462306, 106462310, 106464115, 106465106, 106468488, 106468951, 106468984, 106470000, 106470299, 106470701, 106473357, 106474235, 106474236, 106474464, 106478072; glutathione S-transferase kappa 1: 106463766.
R-S-Glutathione => R-S-Cysteinylglycine + L-Glutamate. R-S-Glutathione + H2O <=> R-S-Cysteinylglycine + L-Glutamate (R03916, EC 2.3.2.2). Catalysed by gamma-glutamyltranspeptidase / glutathione hydrolase: 106461847; gamma-glutamyltranspeptidase / glutathione hydrolase / leukotriene-C4 hydrolase: 106472305, 106472368, 106474727.
R-S-Cysteinylglycine => S-Substituted L-cysteine + Glycine. R-S-Cysteinylglycine + H2O <=> S-Substituted L-cysteine + Glycine (R04951, EC 3.4.11.1, 3.4.11.2). Catalysed by aminopeptidase N: 106475275; cytosol aminopeptidase: 106462974.
Glutathione <=> Cys-Gly + 5-Oxoproline (R11861, EC 4.3.2.7). Catalysed by glutathione-specific gamma-glutamylcyclotransferase: 106461318, 106472223.
Glutathione => Glutathione disulfide. 2 Glutathione + ROOH <=> Glutathione disulfide + H2O + ROH (R12578, EC 1.11.1.27). Catalysed by peroxiredoxin 6: Prx6a (106456938).
Spermidine => Spermine. S-Adenosylmethioninamine + Spermidine <=> 5'-Methylthioadenosine + Spermine (R02869, EC 2.5.1.22). Catalysed by spermine synthase: Sms (106469879).
Tryparedoxin => Tryparedoxin disulfide. 2'-Deoxyribonucleoside diphosphate + Tryparedoxin disulfide + H2O <=> Ribonucleoside diphosphate + Tryparedoxin (R08363, EC 1.17.4.1). Catalysed by ribonucleoside-diphosphate reductase subunit M1: RnrL (106464367); ribonucleoside-diphosphate reductase subunit M2: 106470144, 106472549, 106473940.
Trypanothione => Trypanothione disulfide. 2'-Deoxyribonucleoside diphosphate + Trypanothione disulfide + H2O <=> Ribonucleoside diphosphate + Trypanothione (R08364, EC 1.17.4.1). Catalysed by ribonucleoside-diphosphate reductase subunit M1: RnrL; ribonucleoside-diphosphate reductase subunit M2: 106470144, 106472549, 106473940.
NADP+ => NADPH. Isocitrate + NADP+ <=> 2-Oxoglutarate + CO2 + NADPH + H+ (R00267, EC 1.1.1.42). Catalysed by isocitrate dehydrogenase: 106457124, 106469134, 106469471.
NADP+ => NADPH. 6-Phospho-D-gluconate + NADP+ <=> D-Ribulose 5-phosphate + CO2 + NADPH + H+ (R01528, EC 1.1.1.44). Catalysed by 6-phosphogluconate dehydrogenase: Pgd (106459107).
NADP+ => NADPH. beta-D-Glucose 6-phosphate + NADP+ <=> D-Glucono-1,5-lactone 6-phosphate + NADPH + H+ (R02736, EC 1.1.1.363, 1.1.1.49). Catalysed by glucose-6-phosphate 1-dehydrogenase: Zw (106463601), 106478421.
L-Ornithine => Putrescine. L-Ornithine <=> Putrescine + CO2 (R00670, EC 4.1.1.17). Catalysed by ornithine decarboxylase: 106460446, 106462165, 106465866, 106467735.
Putrescine => Spermidine. S-Adenosylmethioninamine + Putrescine <=> 5'-Methylthioadenosine + Spermidine (R01920, EC 2.5.1.16). Catalysed by spermidine synthase: SpdS (106467846), 106469237.
Cadaverine => Aminopropylcadaverine. S-Adenosylmethioninamine + Cadaverine <=> 5'-Methylthioadenosine + Aminopropylcadaverine (R08359, EC 2.5.1.16). Catalysed by spermidine synthase: SpdS, 106469237.

The pathway described above: Glutathione metabolism - Limulus polyphemus (Atlantic horseshoe crab)
KEGG pathway lpol00480
Class: Metabolism > Metabolism of other amino acids

## Modules complete in this genome
Glutathione biosynthesis, glutamate => glutathione (M00118)
